EMBL GEMs Lactobacillus backii TMW 1 1989: Alanine and Aspartate Metabolism
Organism: Lactobacillus backii TMW 1 1989
4 reactions and 7 genes.
The model file names no subsystems; reactions are grouped by the subsystem or pathway that their identifiers have in BiGG, VMH, KEGG or MetaCyc, so a group may be only a fragment of its pathway.

- L-Alanine <=> D-Alanine in the cytosol. Alanine racemase (EC 5.1.1.1), encoded by alr.
- L-Asparagine + H2O => L-Aspartate + Ammonium in the cytosol. L-asparaginase (EC 3.5.1.38), encoded by AYR53_RS07255 or AYR53_RS01980.
- L-Aspartate + ATP + L-Glutamine + H2O => AMP + L-Asparagine + L-Glutamate + H+ + Diphosphate in the cytosol. Asparagine synthase (glutamine-hydrolysing) (EC 6.3.5.4), encoded by asnB or purF.
- 2-Oxoglutarate + L-Aspartate <=> L-Glutamate + Oxaloacetate in the cytosol. Aspartate transaminase (EC 2.6.1.1), encoded by AYR53_RS09150 or AYR53_RS09090.

Genes: alr, AYR53_RS07255, AYR53_RS01980, asnB, purF, AYR53_RS09150, AYR53_RS09090